Pathway: Base excision repair - Streptomyces globisporus
KEGG pathway sgb03410
Organism: Streptomyces globisporus (Prokaryotes > Bacteria > Actinomycetota > Streptomyces)
Projected from a reference pathway through KEGG orthologs, so not all of it need apply to this organism.
Class: Genetic Information Processing > Replication and repair

Base excision repair (BER) is the predominant DNA damage repair pathway for the processing of small base lesions, derived from oxidation and alkylation damages. BER is normally defined as DNA repair initiated by lesion-specific DNA glycosylases and completed by either of the two sub-pathways: short-patch BER where only one nucleotide is replaced and long-patch BER where 2-13 nucleotides are replaced. Each sub-pathway of BER relies on the formation of protein complexes that assemble at the site of the DNA lesion and facilitate repair in a coordinated fashion. This process of complex formation appears to provide an increase in specificity and efficiency to the BER pathway, thereby facilitating the maintenance of genome integrity by preventing the accumulation of highly toxic repair intermediates.

Genes:
  WQO_19225: endonuclease III [K10773; EC 3.2.2.-, 4.2.99.18]
  WQO_02570: uracil-DNA glycosylase [K03648; EC 3.2.2.27]
  WQO_04490: uracil-DNA glycosylase [K03648; EC 3.2.2.27]
  WQO_14960: adenine glycosylase [K03575; EC 3.2.2.31]
  WQO_06800: 3-methyladenine DNA glycosylase [K03652; EC 3.2.2.21]
  WQO_25970: formamidopyrimidine-DNA glycosylase [K10563; EC 3.2.2.23, 4.2.99.18]
  WQO_31545: DNA lyase [K10563; EC 3.2.2.23, 4.2.99.18]
  WQO_10895: DNA glycosylase [K05522; EC 3.2.2.-, 4.2.99.18]
  WQO_26725: DNA glycosylase [K05522; EC 3.2.2.-, 4.2.99.18]
  WQO_28435: AraC family transcriptional regulator [K13529; EC 3.2.2.21]
  WQO_29385: DNA-3-methyladenine glycosylase [K13529; EC 3.2.2.21]
  WQO_23600: 3-methyladenine DNA glycosylase [K01246; EC 3.2.2.20]
  WQO_04250: DNA glycosylase [K03649; EC 3.2.2.28]
  WQO_13950: exodeoxyribonuclease III [K01142; EC 3.1.11.2]
  WQO_29045: exodeoxyribonuclease III [K01142; EC 3.1.11.2]
  WQO_08365: endonuclease IV [K01151; EC 3.1.21.2]
  WQO_25385: DNA ligase (NAD(+)) LigA [K01972; EC 6.5.1.2]
  WQO_29730: DNA ligase (NAD(+)) LigA [K01972; EC 6.5.1.2]
